UTP and CTP dephosphorylation I

Organism: Hordeum vulgare subsp. vulgare
Source: BarleyCyc enzyme list, placed on PMN pathways by enzyme name (computationally predicted pathway/genome database)

Identifier: PWY-7185
Synonyms: pyrimidine nucleotides dephosphorylation
Pathway class: UTP and CTP Dephosphorylation
Linked pathways: UTP -> superpathway of pyrimidine ribonucleotides de novo biosynthesis
Evidence in the reference record: computational

Summary (from the reference record of this pathway):
General Background The de novo pathway of pyrimidine nucleotide synthesis produces only the uridine ribonucleotide UMP. All other ribo- and deoxyribonucleotides have to be derived from that nucleotide. Neither UMP nor UDP can be directly converted to CMP or CDP, respectively. The only uridine-based nucleotide that can be converted to a cytidine-based nucleotide is the triphosphate form UTP. Thus the conversion of uridine-based nucleotides to cytidine-based nucleotides involves the phosphorylation of the de novo-synthesized UMP to UTP and its conversion to CTP (see UTP and CTP de novo biosynthesis). Since the mono- and diphosphate forms are essential for protein and lipid glycosylation reactions (for example, in compounds such as CDP-glycerol and CMP-3-deoxy-β-D-manno-octulosonate), nucleotide triphosphates need to be dephosphorylated to the mono- and diphosphate forms. There are many enzymes that catalyze phosphorylation, dephosphorylation, and amination of pyrimidine nucleotides, and these enzymes are often restricted to specific taxonomic groups. Thus, several pathway variants exist in MetaCyc to describe these transformations. About This Pathway This pathway is predicted to occur only in eukaryotes and thermophilic bacteria and archaea, since one of its key enzymes, EC 3.6.1.15, nucleoside-triphosphatase, is not present in mesophilic bacteria (note that in this pathway display, the reactions of this enzyme are actually labeled as [EC 3.6.1.5]). This enzyme removes the terminal phosphate group from nucleoside triphosphates, generating the corresponding diphophates. Even though the enzymes EC 6.3.4.2, CTP synthase (glutamine hydrolysing), CTP synthase, and EC 3.1.3.5, 5′-nucleotidase, 5′-nucleotidase, have not been studied in plants at this time, they are predicted to function in them [PMID 16669783].

Reactions in order:
1. 2 H2O + UTP => 2 H+ + 2 phosphate + UMP (EC 3.6.1.5; RXN-12199)
   no enzyme is linked to this step in the database
2. UMP + H2O => uridine + phosphate (EC 3.1.3.5; RXN-14025)
   no enzyme is linked to this step in the database
3. 2 H2O + CTP => 2 H+ + 2 phosphate + CMP (EC 3.6.1.5; RXN-12200)
   no enzyme is linked to this step in the database
4. CMP + H2O => cytidine + phosphate (EC 3.1.3.91, 3.1.3.5; RXN-14026)
   enzyme: CMP phosphatase, encoded by HORVU.MOREX.r3.5HG0507770
5. ATP + UTP + L-glutamine + H2O => 2 H+ + ADP + phosphate + CTP + L-glutamate (EC 6.3.4.2; CTPSYN-RXN)
   enzyme: CTP synthetase, encoded by HORVU.MOREX.r3.3HG0276500, HORVU.MOREX.r3.1HG0090740, HORVU.MOREX.r3.1HG0093320, HORVU.MOREX.r3.5HG0443800, HORVU.MOREX.r3.3HG0271870

Genes (6): HORVU.MOREX.r3.5HG0507770, HORVU.MOREX.r3.3HG0276500, HORVU.MOREX.r3.1HG0090740, HORVU.MOREX.r3.1HG0093320, HORVU.MOREX.r3.5HG0443800, HORVU.MOREX.r3.3HG0271870
